Various types of N-glycan biosynthesis - Mytilus californianus (California mussel)
KEGG pathway mcaf00513
Organism: Mytilus californianus (California mussel) (Eukaryotes > Animals > other Protostomes > Mollusks)
The steps and any description are KEGG's general ones. This genome's genes are matched to them by orthology.
Class: Metabolism > Glycan biosynthesis and metabolism

## Reactions
* (Glc)3 (GlcNAc)2 (Man)9 (PP-Dol)1 + Protein asparagine => Dolichyl diphosphate + (Glc)3 (GlcNAc)2 (Man)9 (Asn)1. Protein asparagine + G00008 <=> Dolichyl diphosphate + G00009 (R05976, EC 2.4.99.18). Catalysed by dolichyl-diphosphooligosaccharide---protein glycosyltransferase: 127703792, 127734148; dolichyl-diphosphooligosaccharide---protein glycosyltransferase subunit 1 (ribophorin I): 127726919; dolichyl-diphosphooligosaccharide---protein glycosyltransferase subunit DDOST/WBP1: 127719871; dolichyl-diphosphooligosaccharide---protein glycosyltransferase subunit MAGT1/TUSC3: 127714923; oligosaccharyltransferase complex subunit OSTC: 127729830; dolichyl-diphosphooligosaccharide--protein glycosyltransferase subunit KCP2: 127734253.
* (GlcNAc)2 (Man)9 (Asn)1 => (GlcNAc)2 (Man)8 (Asn)1. H2O + G00011 <=> D-Mannose + G10694 (R06722, EC 3.2.1.209). Catalysed by endoplasmic reticulum Man9GlcNAc2 1,2-alpha-mannosidase: 127730826.
* (GlcNAc)2 (Man)8 (Asn)1 => (GlcNAc)2 (Man)5 (Asn)1. G10694 + 3 H2O <=> G00012 + 3 D-Mannose (R12479, EC 3.2.1.113). Catalysed by mannosyl-oligosaccharide alpha-1,2-mannosidase: 127736469.
* (GlcNAc)2 (Man)5 (Asn)1 => (GlcNAc)3 (Man)5 (Asn)1. UDP-N-acetyl-D-glucosamine + G00012 <=> UDP + G00013 (R05983, EC 2.4.1.101). Catalysed by alpha-1,3-mannosyl-glycoprotein beta-1,2-N-acetylglucosaminyltransferase: 127721415.
* (GlcNAc)3 (Man)5 (Asn)1 => (GlcNAc)3 (Man)3 (Asn)1. G00013 + 2 H2O <=> G00014 + 2 alpha-D-Mannose (R05984, EC 3.2.1.114). Catalysed by alpha-mannosidase II: 127722088.
* (GlcNAc)3 (Man)3 (Asn)1 => (GlcNAc)4 (Man)3 (Asn)1. UDP-N-acetyl-D-glucosamine + G00014 <=> UDP + G00015 (R05985, EC 2.4.1.143). Catalysed by alpha-1,6-mannosyl-glycoprotein beta-1,2-N-acetylglucosaminyltransferase: 127735910.
* (GlcNAc)4 (Man)3 (Asn)1 => Core fucose. GDP-L-fucose + G00015 <=> GDP + Core fucose (R05988, EC 2.4.1.68). Catalysed by glycoprotein 6-alpha-L-fucosyltransferase: 127738790.
* Core fucose => (Gal)2 (GlcNAc)4 (LFuc)1 (Man)3 (Asn)1. 2 UDP-D-galactose + Core fucose <=> 2 UDP + G00017 (R05989, EC 2.4.1.38). Catalysed by beta-1,4-galactosyltransferase 1: 127702162; beta-1,4-galactosyltransferase 3: 127718212, 127726618, 127730422, 127733364.
* (GlcNAc)4 (Man)3 (Xyl)1 (Asn)1 => (GlcNAc)4 (LFuc)1 (Man)3 (Xyl)1 (Asn)1. GDP-L-fucose + G00179 <=> GDP + G13056 (R09318, EC 2.4.1.214). Catalysed by glycoprotein 3-alpha-L-fucosyltransferase: 127704276, 127721169, 127737403.
* (GlcNAc)3 (Man)3 (Asn)1 => (GlcNAc)3 (LFuc)1 (Man)3 (Asn)1. GDP-L-fucose + G00014 <=> GDP + G10770 (R09319, EC 2.4.1.68). Catalysed by glycoprotein 6-alpha-L-fucosyltransferase: 127738790.
* (Gal)1 (GlcNAc)3 (LFuc)1 (Man)3 (Asn)1 => (Gal)1 (GlcNAc)2 (LFuc)1 (Man)3 (Asn)1. G13057 + H2O <=> N-Acetyl-D-glucosamine + G13058 (R09323, EC 3.2.1.52). Catalysed by hexosaminidase: 127709338.
* (GlcNAc)3 (LFuc)1 (Man)3 (Asn)1 => (GlcNAc)3 (LFuc)2 (Man)3. GDP-L-fucose + G10770 <=> GDP + G05477 (R11318, EC 2.4.1.214). Catalysed by glycoprotein 3-alpha-L-fucosyltransferase: 127704276, 127721169, 127737403.
* UDP-N-acetyl-D-glucosamine + N-Acetyl-D-glucosaminyldiphosphodolichol <=> UDP + N,N'-Chitobiosyldiphosphodolichol (R05970, EC 2.4.1.141). Catalysed by beta-1,4-N-acetylglucosaminyltransferase: 127731787.
* GDP-D-mannose + N,N'-Chitobiosyldiphosphodolichol <=> GDP + G00003 (R05972, EC 2.4.1.142). Catalysed by beta-1,4-mannosyltransferase: 127707409.
* GDP-D-mannose + G00003 <=> GDP + G00004 (R05973, EC 2.4.1.132). Catalysed by alpha-1,3/alpha-1,6-mannosyltransferase: 127727717.
* UDP-N-acetyl-D-glucosamine + G00015 <=> UDP + G00020 (R05987, EC 2.4.1.145). Catalysed by alpha-1,3-mannosylglycoprotein beta-1,4-N-acetylglucosaminyltransferase A/B: 127716479.
* G00005 + GDP-D-mannose <=> G10526 + GDP (R06127, EC 2.4.1.131). Catalysed by alpha-1,2-mannosyltransferase: 127716485.
* G10526 + GDP-D-mannose <=> G00006 + GDP (R06128, EC 2.4.1.131). Catalysed by alpha-1,2-mannosyltransferase: 127716485.
* GDP-D-mannose + G00004 <=> GDP + G00005 (R06238, EC 2.4.1.257). Catalysed by alpha-1,3/alpha-1,6-mannosyltransferase: 127727717.
* Dolichyl phosphate D-mannose + G00006 <=> Dolichyl phosphate + G10595 (R06258, EC 2.4.1.258). Catalysed by alpha-1,3-mannosyltransferase: 127719412.
* Dolichyl phosphate D-mannose + G10596 <=> Dolichyl phosphate + G10597 (R06260, EC 2.4.1.260). Catalysed by alpha-1,6-mannosyltransferase: 127727228.
* Dolichyl phosphate D-mannose + G10597 <=> Dolichyl phosphate + G00007 (R06261, EC 2.4.1.261). Catalysed by alpha-1,2-mannosyltransferase: 127698950.

## Interactions and regulation (reference wiring, genes placed by orthology)
* 127730826 [MAN1B] is linked to 127736469 [MAN1A_C] (relation type not given).
* 127736469 [MAN1A_C] is linked to 127721415 [MGAT1] (relation type not given).
* 127721415 [MGAT1] is linked to 127722088 [MAN2] (relation type not given).
* 127722088 [MAN2] is linked to 127735910 [MGAT2] (relation type not given).
* 127704276 [glycoprotein 3-alpha-L-fucosyltransferase]/127721169 [glycoprotein 3-alpha-L-fucosyltransferase]/127737403 [glycoprotein 3-alpha-L-fucosyltransferase] is linked to 127728907 [HEXA_B]/127734468 [HEXA_B]/127734820 [HEXA_B] (relation type not given).

## Other genes on the map
* 127728907: beta-hexosaminidase subunit beta-like [K12373; EC 3.2.1.52]
* 127734468: beta-hexosaminidase subunit alpha-like [K12373; EC 3.2.1.52]
* 127734820: beta-hexosaminidase subunit beta-like [K12373; EC 3.2.1.52]
